# Lysosome - Solea senegalensis (Senegalese sole)
KEGG pathway ssen04142
Organism: Solea senegalensis (Senegalese sole) (Eukaryotes > Animals > Fishes > other Teleostei)
Genes are placed on KEGG's reference pathway by orthology. The organism may not use every step.
Class: Cellular Processes > Transport and catabolism

Lysosomes are membrane-delimited organelles in animal cells serving as the cell's main digestive compartment to which all sorts of macromolecules are delivered for degradation. They contain more than 40 hydrolases in an acidic environment (pH of about 5). After synthesis in the ER, lysosomal enzymes are decorated with mannose-6-phosphate residues, which are recognized by mannose-6-phosphate receptors in the trans-Golgi network. They are packaged into clathrin-coated vesicles and are transported to late endosomes. Substances for digestion are acquired by the lysosomes via a series of processes including endocytosis, phagocytosis, and autophagy.

## Genes
  pikfyve (122760035): 1-phosphatidylinositol-3-phosphate 5-kinase [K00921; EC 2.7.1.150]
  lipf (122759074): lysosomal acid lipase/cholesteryl ester hydrolase [K01052; EC 3.1.1.13]
  122774490: palmitoyl-protein thioesterase [K01074; EC 3.1.2.22]
  ppt1 (122786114): palmitoyl-protein thioesterase [K01074; EC 3.1.2.22]
  ppt2b (122786936): palmitoyl-protein thioesterase [K01074; EC 3.1.2.22]
  galns (122772677): N-acetylgalactosamine-6-sulfatase [K01132; EC 3.1.6.4]
  arsa (122776502): arylsulfatase A [K01134; EC 3.1.6.8]
  122776503: arylsulfatase A [K01134; EC 3.1.6.8]
  122758285: arylsulfatase B-like isoform X1 [K01135; EC 3.1.6.12]
  122761367: iduronate 2-sulfatase [K01136; EC 3.1.6.13]
  ids (122778945): iduronate 2-sulfatase [K01136; EC 3.1.6.13]
  gnsb (122758010): N-acetylglucosamine-6-sulfatase [K01137; EC 3.1.6.14]
  neu1 (122786057): sialidase-1 [K01186; EC 3.2.1.18]
  gla (122778797): alpha-galactosidase A [K01189; EC 3.2.1.22]
  manba (122783217): beta-mannosidase [K01192; EC 3.2.1.25]
  gusb (122779777): beta-glucuronidase [K01195; EC 3.2.1.31]
  122757973: hyaluronidase-4-like [K01197; EC 3.2.1.35]
  122767243: hyaluronidase PH-20-like [K01197; EC 3.2.1.35]
  hyal2b (122768687): hyaluronidase-2 [K01197; EC 3.2.1.35]
  hyal1 (122768762): hyaluronidase-1 [K01197; EC 3.2.1.35]
  hyal2a (122768854): hyaluronidase-2 [K01197; EC 3.2.1.35]
  hyal4 (122776000): hyaluronidase-4 [K01197; EC 3.2.1.35]
  122776001: hyaluronidase-5-like [K01197; EC 3.2.1.35]
  122776002: hyaluronidase PH-20-like [K01197; EC 3.2.1.35]
  hyal6 (122776522): hyaluronoglucosaminidase 6 [K01197; EC 3.2.1.35]
  hyal3 (122776631): hyaluronidase-3 [K01197; EC 3.2.1.35]
  si:dkey-72l14.3 (122777404): glyco_hydro_56 domain-containing protein [K01197; EC 3.2.1.35]
  gba1 (122774379): glucosylceramidase [K01201; EC 3.2.1.45]
  galcb (122782634): galactosylceramidase [K01202; EC 3.2.1.46]
  122775154: alpha-N-acetylgalactosaminidase [K01204; EC 3.2.1.49]
  naga (122783991): alpha-N-acetylgalactosaminidase [K01204; EC 3.2.1.49]
  naglu (122758844): alpha-N-acetylglucosaminidase [K01205; EC 3.2.1.50]
  fuca2 (122782866): plasma alpha-L-fucosidase [K01206; EC 3.2.1.51]
  122786404: tissue alpha-L-fucosidase-like [K01206; EC 3.2.1.51]
  122786523: tissue alpha-L-fucosidase-like [K01206; EC 3.2.1.51]
  idua (122769732): L-iduronidase [K01217; EC 3.2.1.76]
  ctsc (122765550): dipeptidyl peptidase 1 [K01275; EC 3.4.14.1]
  tpp1 (122782426): tripeptidyl-peptidase 1 [K01279; EC 3.4.14.9]
  ctsba (122772216): cathepsin B [K01363; EC 3.4.22.1]
  122784255: cathepsin B-like [K01363; EC 3.4.22.1]
  cts12 (122761741): procathepsin L [K01365; EC 3.4.22.15]
  ctsla (122770167): cathepsin La [K01365; EC 3.4.22.15]
  ctsl.1 (122782487): cathepsin L.1 [K01365; EC 3.4.22.15]
  ctsh (122775464): cathepsin H [K01366; EC 3.4.22.16]
  ctss2.1 (122774431): cathepsin S, ortholog2, tandem duplicate 1 [K01368; EC 3.4.22.27]
  122786334: cathepsin S-like [K01368; EC 3.4.22.27]
  lgmn (122783272): legumain [K01369; EC 3.4.22.34]
  ctsk (122775141): cathepsin K [K01371; EC 3.4.22.38]
  122786639: cathepsin K-like [K01371; EC 3.4.22.38]
  ctsf (122778488): cathepsin F [K01373; EC 3.4.22.41]
  ctsd (122772539): cathepsin D [K01379; EC 3.4.23.5]
  napsa (122785475): napsin-A [K01379; EC 3.4.23.5]
  aga (122778358): N4-(beta-N-acetylglucosaminyl)-L-asparaginase [K01444; EC 3.5.1.26]
  sgsh (122771152): N-sulfoglucosamine sulfohydrolase [K01565; EC 3.10.1.1]
  atp6v1h (122775839): V-type H+-transporting ATPase subunit H [K02144]
  atp6v1ab (122777717): V-type H+-transporting ATPase subunit A [K02145; EC 7.1.2.2]
  122780170: V-type H+-transporting ATPase subunit A [K02145; EC 7.1.2.2]
  atp6v0d1 (122772463): V-type H+-transporting ATPase subunit d [K02146]
  122778284: V-type H+-transporting ATPase subunit d [K02146]
  122758472: V-type proton ATPase subunit B, brain isoform-like [K02147]
  atp6v1b2a (122762708): V-type proton ATPase subunit B, kidney isoform [K02147]
  122774433: V-type H+-transporting ATPase subunit C [K02148]
  atp6v1c2 (122783312): V-type H+-transporting ATPase subunit C [K02148]
  atp6v1c1b (122786163): V-type H+-transporting ATPase subunit C [K02148]
  atp6v1d (122784006): V-type H+-transporting ATPase subunit D [K02149]
  atp6v1e1b (122765725): V-type H+-transporting ATPase subunit E [K02150]
  atp6v1e1a (122775444): V-type H+-transporting ATPase subunit E [K02150]
  atp6v1f (122766422): V-type H+-transporting ATPase subunit F [K02151]
  atp6v1g1 (122758181): V-type H+-transporting ATPase subunit G [K02152]
  atp6v0e2 (122771633): V-type H+-transporting ATPase subunit e [K02153]
  atp6v0e1 (122778917): V-type H+-transporting ATPase subunit e [K02153]
  atp6v0a1b (122759227): V-type proton ATPase 116 kDa subunit a isoform X1 [K02154]
  atp6v0a2b (122769748): V-type proton ATPase 116 kDa subunit a [K02154]
  tcirg1b (122778426): T cell immune regulator 1, ATPase H+ transporting V0 subunit a3b [K02154]
  atp6v0a2a (122781939): V-type proton ATPase 116 kDa subunit a2 [K02154]
  122785081: V-type proton ATPase 116 kDa subunit a1-like isoform X1 [K02154]
  atp6v0cb (122759617): V-type H+-transporting ATPase 16kDa proteolipid subunit [K02155]
  122784875: V-type H+-transporting ATPase 16kDa proteolipid subunit [K02155]
  atp6v0b (122759993): V-type H+-transporting ATPase 21kDa proteolipid subunit [K03661]
  122760656: V-type H+-transporting ATPase S1 subunit [K03662]
  atp6ap1a (122777285): V-type H+-transporting ATPase S1 subunit [K03662]
  lamtor3 (122782798): ragulator complex protein LAMTOR3 [K04370]
  clta (122771154): clathrin light chain A isoform X1 [K04644]
  cltb (122778656): clathrin light chain B [K04645]
  cltcl1 (122769205): clathrin heavy chain 1 isoform X1 [K04646]
  122773161: clathrin heavy chain 1-like isoform X1 [K04646]
  cltca (122780157): clathrin, heavy chain a (Hc) isoform X1 [K04646]
  122771639: mucolipin-1-like [K04992]
  122785781: mucolipin-1-like [K04992]
  mcoln2 (122780793): mucolipin-2 [K04993]
  122759985: mucolipin-3-like [K04994]
  mcoln3a (122779503): mucolipin-3 [K04994]
  mcoln3b (122780887): mucolipin-3 isoform X1 [K04994]
  clcn7 (122785030): H(+)/Cl(-) exchange transporter 7 isoform X1 [K05016]
  tlr3 (122771177): toll-like receptor 3 isoform X1 [K05401]
  tlr9 (122776703): toll-like receptor 7 [K05404]
  tlr7 (122786174): toll-like receptor 7 [K05404]
  abca2 (122769246): ATP-binding cassette, subfamily A (ABC1), member 2 [K05642]
  abca5 (122759245): ATP-binding cassette, subfamily A (ABC1), member 5 [K05648]
  abcb9 (122769062): ATP-binding cassette, subfamily B (MDR/TAP), member 9 [K05656]
  pla2g15 (122776303): lysophospholipase III [K06129; EC 3.1.1.5]
  cd63 (122777059): CD63 antigen [K06497]
  cd68 (122767141): lysosome-associated membrane glycoprotein 3 [K06501]
  122764274: lysosome-associated membrane glycoprotein 1-like [K06528]
  lamp1a (122772408): lysosome-associated membrane glycoprotein 1a [K06528]
  lamp2 (122778023): lysosome-associated membrane glycoprotein 2 isoform X1 [K06528]
  cd164 (122784142): sialomucin core protein 24 isoform X1 [K06546]
  lamp3 (122780865): lysosome-associated membrane glycoprotein 3 [K06562]
  igf2r (122783887): cation-independent mannose-6-phosphate receptor [K06564]
  mtor (122776781): serine/threonine-protein kinase mTOR isoform X1 [K07203; EC 2.7.11.1]
  rptor (122770871): regulatory associated protein of mTOR [K07204]
  122768214: ras-related protein rab7 [K07897; EC 3.6.5.2]
  122768542: ras-related protein rab7-like [K07897; EC 3.6.5.2]
  arl8ba (122768262): ADP-ribosylation factor-like protein 8B-A [K07955]
  122777312: ADP-ribosylation factor-like protein 8A [K07955]
  slc2a6 (122784744): MFS transporter, SP family, solute carrier family 2 (facilitated glucose transporter), member 6 [K08144]
  gnptab (122765715): UDP-N-acetylglucosamine-lysosomal-enzyme [K08239; EC 2.7.8.17]
  mlst8 (122759428): target of rapamycin complex subunit LST8 [K08266]
  bloc1s4 (122786038): biogenesis of lysosome-related organelles complex 1 subunit 4 [K08366]
  stx17 (122775603): syntaxin 17 [K08491]
  snap29 (122769066): synaptosomal-associated protein 29 [K08509]
  si:ch73-234b20.5 (122758335): vesicle-associated membrane protein 8 [K08512]
  vamp8 (122770139): vesicle-associated membrane protein 8 [K08512]
  vamp7 (122778800): vesicle-associated membrane protein 7 [K08515]
  tfe3b (122768722): transcription factor E3 [K09105]
  tfe3a (122776830): transcription factor E3 [K09105]
  mitfa (122768841): microphthalmia-associated transcription factor [K09455]
  122777535: microphthalmia-associated transcription factor [K09455]
  gnptg (122758956): N-acetylglucosamine-1-phosphate transferase, gamma subunit [K10087]
  m6pr (122774398): LOW QUALITY PROTEIN: cation-dependent mannose-6-phosphate receptor [K10089]
  hgsnat (122770866): heparan-alpha-glucosaminide N-acetyltransferase [K10532; EC 2.3.1.78]
  si:dkey-192p21.6 (122781398): heparan-alpha-glucosaminide N-acetyltransferase [K10532; EC 2.3.1.78]
  telo2 (122759153): telomere length regulation protein [K11137]
  122772799: AP-2 complex subunit alpha-2-like isoform X1 [K11824]
  ap2a1 (122785635): AP-2 complex subunit alpha-2 isoform X1 [K11824]
  122779561: AP-2 complex subunit beta-1 [K11825]
  122758394: AP-2 complex subunit mu-1 [K11826]
  ap2s1 (122773324): AP-2 complex subunit sigma-1 [K11827]
  slc17a5 (122782192): MFS transporter, ACS family, solute carrier family 17 (sodium-dependent inorganic phosphate cotransporter), member 5 [K12301]
  si:ch1073-513e17.1 (122786269): MFS transporter, ACS family, solute carrier family 17 (sodium-dependent inorganic phosphate cotransporter), member 5 [K12301]
  entpd4 (122769976): ectonucleoside triphosphate diphosphohydrolase 4 isoform X1 [K12305; EC 3.6.1.6]
  mfsd8 (122767191): MFS transporter, DHA1 family, ceroid-lipofuscinosis neuronal protein 7 [K12307]
  122769573: MFS transporter, DHA1 family, ceroid-lipofuscinosis neuronal protein 7 [K12307]
  mfsd8l1 (122780840): MFS transporter, DHA1 family, ceroid-lipofuscinosis neuronal protein 7 [K12307]
  122770930: beta-galactosidase-like isoform X1 [K12309; EC 3.2.1.23]
  122771247: beta-galactosidase-like [K12309; EC 3.2.1.23]
  ctbs (122780815): di-N-acetylchitobiase [K12310; EC 3.2.1.-]
  man2b1 (122760879): lysosomal alpha-mannosidase [K12311; EC 3.2.1.24]
  122760668: lysosomal alpha-glucosidase-like isoform X1 [K12316; EC 3.2.1.20]
  122760676: lysosomal alpha-glucosidase-like [K12316; EC 3.2.1.20]
  122760680: lysosomal alpha-glucosidase-like [K12316; EC 3.2.1.20]
  gaa2 (122771539): lysosomal alpha-glucosidase [K12316; EC 3.2.1.20]
  122785018: lysosomal alpha-glucosidase-like [K12316; EC 3.2.1.20]
  asah1b (122771660): acid ceramidase [K12348; EC 3.5.1.23]
  smpd1 (122779477): sphingomyelin phosphodiesterase [K12350; EC 3.1.4.12]
  cln6a (122772210): ceroid-lipofuscinosis neuronal protein 6 [K12359]
  122776316: ceroid-lipofuscinosis neuronal protein 6 [K12359]
  cln8 (122783484): ceroid-lipofuscinosis neuronal protein 8 [K12360]
  hexb (122758187): beta-hexosaminidase subunit beta isoform X1 [K12373; EC 3.2.1.52]
  sftpbb (122769695): surfactant protein Bb [K12382]
  122781828: prosaposin-like isoform X1 [K12382]
  psap (122782053): prosaposin isoform X1 [K12382]
  122775695: ganglioside GM2 activator-like [K12383]
  122758280: lysosome membrane protein 2 [K12384]
  scarb2c (122758585): lysosome membrane protein 2 [K12384]
  scarb2a (122769534): lysosome membrane protein 2 [K12384]
  npc1 (122774977): Niemann-Pick C1 protein [K12385]
  ctns (122781288): cystinosin isoform X1 [K12386]
  122774600: lysosomal-associated transmembrane protein [K12387]
  laptm4a (122784400): lysosomal-associated transmembrane protein [K12387]
  122786635: lysosomal-associated transmembrane protein [K12387]
  si:dkey-159a18.1 (122766103): sortilin [K12388]
  122768697: sortilin [K12388]
  sort1b (122776997): sortilin [K12388]
  cln3 (122785192): battenin [K12389]
  cln5 (122762154): ceroid-lipofuscinosis neuronal protein 5 [K12390]
  ap1g1 (122772086): AP-1 complex subunit gamma-1 [K12391]
  ap1g2 (122773876): AP-1 complex subunit gamma-1 [K12391]
  ap1b1 (122769692): AP-1 complex subunit beta-1 [K12392]
  122761589: AP-1 complex subunit mu [K12393]
  ap1m2 (122771704): AP-1 complex subunit mu [K12393]
  ap1m3 (122781251): AP-1 complex subunit mu [K12393]
  ap1s3a (122760910): AP-1 complex subunit sigma-3 [K12395]
  ap3d1 (122780838): AP-3 complex subunit delta [K12396]
  ap3b1a (122758631): AP-3 complex subunit beta [K12397]
  122775539: AP-3 complex subunit beta [K12397]
  ap3m2 (122770191): AP-3 complex subunit mu [K12398]
  ap3m1 (122781762): AP-3 complex subunit mu [K12398]
  122769847: AP-3 complex subunit sigma [K12399]
  ap3s2 (122772422): AP-3 complex subunit sigma [K12399]
  ap4e1 (122776508): AP-4 complex subunit epsilon-1 [K12400]
  ap4b1 (122776932): AP-4 complex subunit beta-1 [K12401]
  ap4m1 (122779824): AP-4 complex subunit mu-1 [K12402]
  ap4s1 (122764834): AP-4 complex subunit sigma-1 [K12403]
  gga3a (122771165): ADP-ribosylation factor-binding protein GGA3a isoform X1 [K12404]
  ctsa (122768165): lysosomal protective protein [K13289; EC 3.4.16.5]
  si:ch211-122f10.4 (122772409): cathepsin A-like [K13289; EC 3.4.16.5]
  122782695: Niemann-Pick C2 protein [K13443]
  sumf1 (122768477): formylglycine-generating enzyme [K13444; EC 1.8.3.7]
  tpcn2 (122760585): two pore calcium channel protein 2 [K14077]
  slc36a1 (122778470): solute carrier family 36 (proton-coupled amino acid transporter) [K14209]
  acp5a (122770598): tartrate-resistant acid phosphatase type 5 [K14379; EC 3.1.3.2]
  acp5b (122776879): tartrate-resistant acid phosphatase type 5 [K14379; EC 3.1.3.2]
  acp2 (122765336): lysosomal acid phosphatase [K14410; EC 3.1.3.2]
  slc15a4 (122769818): solute carrier family 15 (peptide/histidine transporter), member 3/4 [K14638]
  slc38a9 (122758596): solute carrier family 38 (sodium-coupled neutral amino acid transporter), member 9 [K14995]
  tfeb (122768441): transcription factor EB isoform X1 [K15590]
  akt1s1 (122785717): proline-rich AKT1 substrate 1 [K16184]
  rraga (122780240): Ras-related GTP-binding protein A/B [K16185]
  rragca (122774967): Ras-related GTP-binding protein C/D [K16186]
  rragcb (122786113): Ras-related GTP-binding protein C/D [K16186]
  lamtor5 (122777134): ragulator complex protein LAMTOR5 [K16344]
  bloc1s2 (122780324): biogenesis of lysosome-related organelles complex 1 subunit 2 [K16750]
  tpcn1 (122769562): two pore calcium channel protein 1 isoform X1 [K16896]
  vps26a (122772771): vacuolar protein sorting-associated protein 26A/B [K18466]
  122773962: vacuolar protein sorting-associated protein 26A/B [K18466]
  vps26bl (122779975): vacuolar protein sorting-associated protein 26A/B [K18466]
  vps29 (122782563): vacuolar protein sorting-associated protein 29 [K18467]
  vps35 (122764449): vacuolar protein sorting-associated protein 35 [K18468]
  ap5b1 (122760896): AP-5 complex subunit beta-1 [K19022]
  ap5s1 (122782818): AP-5 complex subunit sigma-1 [K19024]
  ap5z1 (122759844): AP-5 complex subunit zeta-1 [K19025]
  zfyve26 (122782914): zinc finger FYVE domain-containing protein 26 [K19027]
  si:dkeyp-75b4.8 (122771377): lipopolysaccharide-induced tumor necrosis factor-alpha factor [K19363]
  122774231: lipopolysaccharide-induced tumor necrosis factor-alpha factor homolog [K19363]
  vps13a (122769266): vacuolar protein sorting-associated protein 13A/C [K19525]
  vps13c (122772185): vacuolar protein sorting-associated protein 13A/C [K19525]
  snapin (122786440): SNARE-associated protein Snapin [K20002]
  vps11 (122780074): vacuolar protein sorting-associated protein 11 [K20179]
  vps16 (122786975): vacuolar protein sorting-associated protein 16 [K20180]
  vps18 (122784467): vacuolar protein sorting-associated protein 18 [K20181]
  vps33a (122770134): vacuolar protein sorting-associated protein 33A [K20182]
  vps39 (122783236): Vam6/Vps39-like protein vacuolar protein sorting-associated protein 39 [K20183]
  vps41 (122778614): vacuolar protein sorting-associated protein 41 [K20184]
  bloc1s1 (122768313): biogenesis of lysosome-related organelles complex 1 subunit 1 [K20185]
  bloc1s5 (122781724): biogenesis of lysosome-related organelles complex 1 subunit 5 [K20187]
  bloc1s6 (122772894): biogenesis of lysosome-related organelles complex 1 subunit 6 [K20188]
  122774087: dysbindin [K20189]
  dtnbp1b (122786926): dysbindin [K20189]
  lamtor1 (122773860): ragulator complex protein LAMTOR1 [K20397]
  lamtor2 (122774196): ragulator complex protein LAMTOR2 [K20398]
  lamtor4 (122766423): ragulator complex protein LAMTOR4 [K20399]
  si:dkeyp-97e7.9 (122768844): DEP domain-containing mTOR-interacting protein [K20402]
  deptor (122774261): DEP domain-containing mTOR-interacting protein [K20402]
  tti1 (122777785): TELO2-interacting protein 1 [K20403]
  osbpl7 (122759043): oxysterol-binding protein-related protein 3/6/7 [K20463]
  osbpl6 (122760809): oxysterol-binding protein-related protein 3/6/7 [K20463]
  osbpl3b (122775027): oxysterol-binding protein-related protein 3/6/7 [K20463]
  122785794: oxysterol-binding protein-related protein 3/6/7 [K20463]
  122786601: oxysterol-binding protein-related protein 3/6/7 [K20463]
  122761174: oxysterol-binding protein-related protein 5-like isoform X1 [K20464]
  122764946: oxysterol-binding protein-related protein 5-like [K20464]
  kxd1 (122776202): KxDL motif-containing protein 1 [K20818]
  borcs5 (122775948): BLOC-1 related complex subunit 5 [K20819]
  borcs6 (122776847): BLOC-1 related complex subunit 6 [K20820]
  borcs7 (122781503): BLOC-1 related complex subunit 7 [K20821]
  borcs8 (122780621): BLOC-1 related complex subunit 8 [K20822]
  fig4a (122783882): phosphatidylinositol 3,5-bisphosphate 5-phosphatase [K22913; EC 3.1.3.-]
  plekhm1 (122759561): pleckstrin homology domain-containing family M member 1 [K23282]
  ostm1 (122784571): osteopetrosis-associated transmembrane protein 1 [K23863]
  122760975: dmX-like protein 1 [K24155]
  122769441: dmX-like protein 1 [K24155]
  rogdi (122785867): protein rogdi [K24628]
  122758653: rabconnectin-3b [K24738]
  tmem175 (122764798): TMEM175 potassium channel family protein [K24915]
  si:ch211-15d5.11 (122782527): nuclear receptor coactivator 7 [K25442]
  ncoa7b (122784171): nuclear receptor coactivator 7 [K25442]
  lyset (122784221): lysosomal enzyme trafficking factor [K26747]
  gpr155a (122758026): lysosomal cholesterol signaling protein [K28455]
  gpr155b (122782015): lysosomal cholesterol signaling protein [K28455]
